Tyrosine, Tryptophan, and Phenylalanine Metabolism in Myroides guanonis DSM 26542
Subsystem of EMBL GEMs Myroides guanonis DSM 26542, a genome-scale metabolic model of Myroides guanonis DSM 26542. It holds 11 reactions and 10 genes.
The model file names no subsystems; reactions are grouped by the subsystem or pathway that their identifiers have in BiGG, VMH, KEGG or MetaCyc, so a group may be only a fragment of its pathway.

1. 3-deoxy-D-arabino-heptulosonate 7-phosphate synthetase, EC 2.5.1.54
   D-Erythrose 4-phosphate + H2O + Phosphoenolpyruvate -> 2-Dehydro-3-deoxy-D-arabino-heptonate 7-phosphate + Phosphate  (cytosol)
   Genes: WP_090679799.1

2. 3-dehydroquinate synthase, EC 4.2.3.4
   2-Dehydro-3-deoxy-D-arabino-heptonate 7-phosphate -> 3-Dehydroquinate + Phosphate  (cytosol)
   Genes: WP_090678929.1

3. 3-dehydroquinate dehydratase, irreversible, EC 4.2.1.10
   3-Dehydroquinate -> 3-Dehydroshikimate + H2O  (cytosol)
   Genes: WP_090681076.1

4. Shikimate dehydrogenase, EC 1.1.1.282
   3-Dehydroshikimate + H+ + NADPH <-> NADP+ + Shikimate  (cytosol)
   Genes: WP_090679302.1

5. Shikimate kinase, EC 2.7.1.71
   ATP + Shikimate -> ADP + H+ + Shikimate 5-phosphate  (cytosol)
   Genes: WP_090681411.1

6. 3-phosphoshikimate 1-carboxyvinyltransferase, EC 2.5.1.19
   Phosphoenolpyruvate + Shikimate 5-phosphate <-> 5-O-(1-Carboxyvinyl)-3-phosphoshikimate + Phosphate  (cytosol)
   Genes: WP_090679789.1

7. Chorismate synthase, EC 4.2.3.5
   5-O-(1-Carboxyvinyl)-3-phosphoshikimate -> Chorismate + Phosphate  (cytosol)
   Genes: WP_090678935.1

8. Chorismate mutase, EC 5.4.99.5
   Chorismate -> Prephenate  (cytosol)
   Genes: WP_090679799.1

9. Prephenate dehydratase, EC 4.2.1.91
   H+ + Prephenate -> CO2 + H2O + Phenylpyruvate  (cytosol)

10. Phenylalanine transaminase, EC 2.6.1.9
   2-Oxoglutarate + L-Phenylalanine <-> L-Glutamate + Phenylpyruvate  (cytosol)
   Genes: WP_090677510.1 or WP_090678525.1 or WP_090681009.1

11. Tyrosine transaminase, EC 2.6.1.1, 2.6.1.5, 2.6.1.57
   2-Oxoglutarate + L-Tyrosine <-> 3-(4-Hydroxyphenyl)pyruvate + L-Glutamate  (cytosol)
   Genes: WP_090677510.1 or WP_090678525.1 or WP_090681009.1

Genes: WP_090679799.1, WP_090678935.1, WP_090678929.1, WP_090681076.1, WP_090677510.1, WP_090678525.1, WP_090681009.1, WP_090679789.1, WP_090679302.1, WP_090681411.1